# Tryptophan metabolism - Gilvimarinus japonicus
KEGG pathway gjp00380
Organism: Gilvimarinus japonicus (Prokaryotes > Bacteria > other Gammaproteobacteria > Gilvimarinus)
The steps and any description are KEGG's general ones. This genome's genes are matched to them by orthology.
Only part of this genome's gene assignments is listed here.
Class: Metabolism > Amino acid metabolism

## Reactions
  2-Oxoadipate => Glutaryl-CoA. 2-Oxoadipate + CoA + NAD+ <=> Glutaryl-CoA + CO2 + NADH + H+ (R01933, EC 1.2.1.-). Catalysed by dihydrolipoyl dehydrogenase: lpdA (R50076_20600); 2-oxoglutarate dehydrogenase E2 component (dihydrolipoamide succinyltransferase): odhB (R50076_20610).
  Crotonoyl-CoA => (S)-3-Hydroxybutanoyl-CoA. (S)-3-Hydroxybutanoyl-CoA <=> Crotonoyl-CoA + H2O (R03026, EC 4.2.1.17). Catalysed by 3-hydroxyacyl-CoA dehydrogenase / enoyl-CoA hydratase / 3-hydroxybutyryl-CoA epimerase / enoyl-CoA isomerase: fadB (R50076_18280).
  (S)-3-Hydroxybutanoyl-CoA => Acetoacetyl-CoA. (S)-3-Hydroxybutanoyl-CoA + NAD+ <=> Acetoacetyl-CoA + NADH + H+ (R01975, EC 1.1.1.35). Catalysed by 3-hydroxyacyl-CoA dehydrogenase / enoyl-CoA hydratase / 3-hydroxybutyryl-CoA epimerase / enoyl-CoA isomerase: fadB.
